A KEGG organism pathway
Organism: Halohasta litchfieldiae (Prokaryotes > Archaea > Methanobacteriota > Halohasta)
Genes are placed on KEGG's reference pathway by orthology. The organism may not use every step.
Only part of this genome's gene assignments is listed here.

Interactions and regulation (reference wiring, genes placed by orthology)
- Key: -> activation, -| inhibition, => induced expression, =| repressed expression, --- binding, -+- dissociation, ..> indirect effect, -/- lost interaction, ... state change.
- the complex of halTADL_1836 [cheA] + halTADL_2999 [mcp] -> halTADL_1837 [cheB] (phosphorylation)
- halTADL_1837 [cheB] -| halTADL_2999 [mcp] (demethylation)
- halTADL_1835 [cheR] -> halTADL_2999 [mcp] (methylation)

Genes
- halTADL_2872: cytochrome bd-I ubiquinol oxidase subunit 1 apoprotein [K00425; EC 7.1.1.7]
- halTADL_2873: cytochrome bd-I ubiquinol oxidase subunit 2 apoprotein [K00426; EC 7.1.1.7]
- halTADL_1835: chemotaxis protein methyltransferase CheR [K00575; EC 2.1.1.80]
- halTADL_0920: acetyl-CoA C-acetyltransferase [K00626; EC 2.3.1.9]
- halTADL_3136: acetyl-CoA C-acetyltransferase [K00626; EC 2.3.1.9]
- halTADL_1914: levansucrase [K00692; EC 2.4.1.10]
- halTADL_1686: citrate lyase subunit beta/citryl-CoA lyase [K01644; EC 4.1.3.34]
- halTADL_2655: citrate lyase subunit beta/citryl-CoA lyase [K01644; EC 4.1.3.34]
- halTADL_3423: glutamine synthetase [K01915; EC 6.3.1.2]
- halTADL_1182: phosphate transport system substrate-binding protein [K02040]
- halTADL_2155: phosphate ABC transporter substrate-binding protein (PhoT family) [K02040]
- halTADL_0350: cytochrome c oxidase assembly protein subunit 15 [K02259; EC 1.17.99.9]
- halTADL_2999: methyl-accepting chemotaxis protein [K03406]
- halTADL_1836: two-component system chemotaxis sensor kinase CheA [K03407; EC 2.7.13.3]
- halTADL_1837: two-component system chemotaxis response regulator CheB [K03412; EC 3.1.1.61, 3.5.1.44]
- halTADL_0706: triphosphoribosyl-dephospho-CoA synthase [K05966; EC 2.4.2.52]
- halTADL_2612: 5-hydroxyisourate hydrolase [K07127; EC 3.5.2.17]
- halTADL_0078: flagellin FlaB [K07325]
- halTADL_1810: flagellin FlaB [K07325]
- halTADL_1812: flagellin FlaA/flagellin FlaB [K07325]
- halTADL_0829: type IV secretory pathway ATPase VirB11/archaellum biosynthesis ATPase [K07332]
- halTADL_0862: flagellar protein FlaI [K07332]
- halTADL_0688: putative tricarboxylic transport membrane protein [K07793]
- halTADL_0689: tripartite tricarboxylate transporter TctB family protein [K07794]
- halTADL_3085: putative MFS family arabinose efflux permease [K08177]
- halTADL_1437: protein-tyrosine phosphatase [K25307; EC 3.1.3.48]

The pathway described above: Two-component system - Halohasta litchfieldiae
KEGG pathway hae02020
Class: Environmental Information Processing > Signal transduction
